# Xylene degradation - Pseudosulfitobacter pseudonitzschiae
KEGG pathway spse00622
Organism: Pseudosulfitobacter pseudonitzschiae (Prokaryotes > Bacteria > Alphaproteobacteria > Pseudosulfitobacter)
Genes are placed on KEGG's reference pathway by orthology. The organism may not use every step.
Class: Metabolism > Xenobiotics biodegradation and metabolism

[Reactions]
  4-Methylcatechol => 2-Hydroxy-5-methyl-cis,cis-muconic semialdehyde. 4-Methylcatechol + Oxygen <=> 2-Hydroxy-5-methyl-cis,cis-muconic semialdehyde (R05295, EC 1.13.11.2). Catalysed by catechol 2,3-dioxygenase: catE (SULPSESMR1_00043).
  2,3-Dihydroxytoluene => 2-Hydroxy-6-keto-2,4-heptadienoate. 2,3-Dihydroxytoluene + Oxygen <=> 2-Hydroxy-6-keto-2,4-heptadienoate (R04089, EC 1.13.11.2). Catalysed by catechol 2,3-dioxygenase: catE.
